quercetin sulfate biosynthesis

Organism: Mimulus guttatus
Source: MguttatusCyc enzyme list, placed on PMN pathways by enzyme name (computationally predicted pathway/genome database)

Reactions in order:
1. quercetin + 3'-phosphoadenylyl-sulfate => H+ + adenosine 3',5'-bisphosphate + quercetin 3-sulfate (EC 2.8.2.25; FLAVONOL-3-SULFOTRANSFERASE-RXN)
   enzyme: quercetin 3-sulfotransferase, encoded by Migut.K00884, Migut.O00366, Migut.F01203
2. quercetin 3-sulfate + 3'-phosphoadenylyl-sulfate => adenosine 3',5'-bisphosphate + H+ + quercetin-3,3'-bissulfate (EC 2.8.2.26; 2.8.2.26-RXN)
   no enzyme is linked to this step in the database
3. quercetin-3,3'-bissulfate + 3'-phosphoadenylyl-sulfate => adenosine 3',5'-bisphosphate + quercetin 3,3',7-trissulfate (EC 2.8.2.28; 2.8.2.28-RXN)
   no enzyme is linked to this step in the database
4. quercetin 3,3',7-trissulfate + 3'-phosphoadenylyl-sulfate => adenosine 3',5'-bisphosphate + H+ + quercetin 3, 3', 4', 7-tetrasulfate (RXN-10132)
   no enzyme is linked to this step in the database
5. quercetin 3-sulfate + 3'-phosphoadenylyl-sulfate => adenosine 3',5'-bisphosphate + H+ + quercetin-3,4'-bissulfate (EC 2.8.2.27; 2.8.2.27-RXN)
   no enzyme is linked to this step in the database
   follows step 1
6. quercetin-3,4'-bissulfate + 3'-phosphoadenylyl-sulfate => adenosine 3',5'-bisphosphate + quercetin 3, 4', 7-trisulfate (RXN-10130)
   no enzyme is linked to this step in the database
7. quercetin 3, 4', 7-trisulfate + 3'-phosphoadenylyl-sulfate => adenosine 3',5'-bisphosphate + H+ + quercetin 3, 3', 4', 7-tetrasulfate (RXN-10131)
   no enzyme is linked to this step in the database
8. S-adenosyl-L-methionine + quercetin => H+ + isorhamnetin + S-adenosyl-L-homocysteine (EC 2.1.1.42; RXN-8262)
   enzyme: quercetin 3'-O-methyltransferase, encoded by Migut.K00576
9. isorhamnetin + 3'-phosphoadenylyl-sulfate => adenosine 3',5'-bisphosphate + H+ + isorhamnetin 3-sulfate (RXN-10138)
   no enzyme is linked to this step in the database
10. isorhamnetin 3-sulfate + 3'-phosphoadenylyl-sulfate => H+ + adenosine 3',5'-bisphosphate + isorhamnetin 3, 4'-bisulfate (RXN-10244)
   no enzyme is linked to this step in the database

Genes (4): Migut.K00884, Migut.O00366, Migut.F01203, Migut.K00576

Identifier: PWY-6199
Synonyms: quercetin sulphate biosynthesis
Pathway class: Flavonol Biosynthesis
Linked pathways: quercetin -> flavonol biosynthesis -> quercetin glycoside biosynthesis (Arabidopsis) -> methylquercetin biosynthesis
Evidence in the reference record: experimental
References: PMID 17095238, 1309801, 1741382, 16666908

Summary (from the reference record of this pathway):
Flavonoids are a class of plant secondary metabolites widely distributed in the plant kingdom. Over 10,000 flavonoids have been described in the literature [PMID 17587669]. They display important functions as attractants for pollinators, protective agents against UV light and various pathogens, antibiotics, and signal molecules involved in symbiosis with Rhizobia. Apart from their biological functions, they are also known for their antioxidant and anticancer and other bioactivities in humans. Flavonoids are usually found as water-soluble glycosides. However, the occurrence of methoxylated, acylated or sulfated derivatives of flavonoids have also been reported in plants. The presence of over 80 different flavonoids sulfates has been reported from various plant species. Enzymatic sulfonation of flavonoids is catalyzed by a family of sulfotransferases (STs) that transfer the sulfonate group of 3'-phosphoadenylyl-sulfate to the hydroxyl group of a flavonoid to produce a sulfate flavonoid ester.
